# Insulin signaling pathway - Sarcophilus harrisii (Tasmanian devil)
KEGG pathway shr04910
Organism: Sarcophilus harrisii (Tasmanian devil) (Eukaryotes > Animals > Mammals > other Metatheria)
Projected from a reference pathway through KEGG orthologs, so not all of it need apply to this organism.
Class: Organismal Systems > Endocrine system

Insulin binding to its receptor results in the tyrosine phosphorylation of insulin receptor substrates (IRS) by the insulin receptor tyrosine kinase (INSR). This allows association of IRSs with the regulatory subunit of phosphoinositide 3-kinase (PI3K). PI3K activates 3-phosphoinositide-dependent protein kinase 1 (PDK1), which activates Akt, a serine kinase. Akt in turn deactivates glycogen synthase kinase 3 (GSK-3), leading to activation of glycogen synthase (GYS) and thus glycogen synthesis. Activation of Akt also results in the translocation of GLUT4 vesicles from their intracellular pool to the plasma membrane, where they allow uptake of glucose into the cell. Akt also leads to mTOR-mediated activation of protein synthesis by eIF4 and p70S6K. The translocation of GLUT4 protein is also elicited through the CAP/Cbl/TC10 pathway, once Cbl is phosphorylated by INSR. Other signal transduction proteins interact with IRS including GRB2. GRB2 is part of the cascade including SOS, RAS, RAF and MEK that leads to activation of mitogen-activated protein kinase (MAPK) and mitogenic responses in the form of gene transcription. SHC is another substrate of INSR. When tyrosine phosphorylated, SHC associates with GRB2 and can thus activate the RAS/MAPK pathway independently of IRS-1.

## Interactions and regulation (reference wiring, genes placed by orthology)
- Key: -> activation, -| inhibition, => induced expression, =| repressed expression, --- binding, -+- dissociation, ..> indirect effect, -/- lost interaction, ... state change.
- SORBS1 --- FLOT1/FLOT2
- RAPGEF1 --- CBL/CBLB
- RAPGEF1 -> RHOQ
- CRKL/CRK -> RHOQ
- EXOC7 --- RHOQ
- EXOC7 ..> SLC2A4
- SLC2A4 is linked to D-Glucose (relation type not given)
- TRIP10 --- RHOQ
- TRIP10 ..> SLC2A4
- SOCS1 group (SOCS1, SOCS2, SOCS3, SOCS4, 105750824 [SOCS1]) -| INSR (dephosphorylation)
- INSR -> SH2B2; CBL/CBLB; SHC1 group (SHC1, SHC2, SHC3, SHC4); IRS1/IRS2/IRS4 (phosphorylation)
- SH2B2 -> CBL/CBLB (inhibition)
- IRS1/IRS2/IRS4 -> GRB2; PIK3CB group (PIK3CB, PIK3CA, PIK3CD, PIK3R1, PIK3R2, PIK3R3)
- PIK3CB group -> PRKCZ/PRKCI; PDPK1; the complex of RPTOR + MTOR via Phosphatidylinositol-3,4,5-trisphosphate
- PRKCZ/PRKCI -> SLC2A4 (indirect effect)
- PRKCZ/PRKCI ..> SREBF1
- SREBF1 -> ACACA/ACACB; PKLR; HK3 group (HK3, HK1, HKDC1, GCK, 100930478 [HK]) (indirect effect)
- PDPK1 -> AKT3/AKT1/AKT2; RPS6KB1/RPS6KB2 (phosphorylation)
- PDPK1 -> PRKCZ/PRKCI (phosphorylation)
- AKT3/AKT1/AKT2 -> PDE3B; the complex of RPTOR + MTOR (phosphorylation)
- AKT3/AKT1/AKT2 -| FOXO1; GSK3B; BAD; TSC2 (phosphorylation)
- AKT3/AKT1/AKT2 ..> PPP1CA group (PPP1CA, PPP1CC, PPP1CB, PPP1R3A, PPP1R3D, PPP1R3B, PPP1R3C, PPP1R3E, PPP1R3F, 100927896 [PPP1R3]); SLC2A4
- GSK3B -| GYS2/GYS1 (phosphorylation)
- GYS2/GYS1 -> Starch
- FOXO1 -+- PPARGC1A
- FOXO1 => G6PC1/G6PC2/G6PC3; 100930321 [FBP]/100932503 [FBP]/100932765 [FBP]; PCK2/PCK1
- PPP1CA group -| PHKG1 group (PHKG1, PHKG2, CALM2, CALML4, CALM1, CALM3, PHKA2, PHKA1, PHKB, 105750699 [CALM], 116419081 [CALM], 116423459 [CALM], 116423460 [CALM]) (dephosphorylation)
- PPP1CA group -> GYS2/GYS1 (dephosphorylation)
- PHKG1 group -> PYGM/PYGL/PYGB (phosphorylation)
- PYGM/PYGL/PYGB -| Starch
- PDE3B -| 3',5'-Cyclic AMP
- 3',5'-Cyclic AMP -> PRKACA group (PRKACA, PRKACB, PRKAR2B, PRKAR2A, PRKAR1B, PRKAR1A, 100913731 [PKA], 100929360 [PKA])
- PRKACA group -> LIPE (phosphorylation)
- the complex of RPTOR + MTOR -> RPS6KB1/RPS6KB2 (phosphorylation)
- the complex of RPTOR + MTOR -| EIF4EBP1/100918487 [EIF4EBP1] (phosphorylation)
- EIF4EBP1/100918487 [EIF4EBP1] -| EIF4E/EIF4E2/EIF4E1B
- RPS6KB1/RPS6KB2 -> RPS6
- GRB2 -> SOS1/SOS2
- SOS1/SOS2 -> HRAS group (HRAS, KRAS, NRAS, 100929168 [HRAS], 100927252 [KRAS], 100929426 [KRAS])
- HRAS group -> BRAF/RAF1/ARAF
- BRAF/RAF1/ARAF -> MAP2K1/MAP2K2 (phosphorylation)
- MAP2K1/MAP2K2 -> MAPK1/MAPK3 (phosphorylation)
- MAPK1/MAPK3 -> MKNK2/MKNK1; ELK1 (phosphorylation)
- MKNK2/MKNK1 -> EIF4E/EIF4E2/EIF4E1B (phosphorylation)
- SHC1 group -> GRB2
- PTPN1 -| INSR; IRS1/IRS2/IRS4 (dephosphorylation)
- INPPL1 -| Phosphatidylinositol-3,4,5-trisphosphate
- PRKAA2 group (PRKAA2, PRKAA1, PRKAB1, PRKAB2, PRKAG3, PRKAG2, PRKAG1) -| ACACA/ACACB (phosphorylation)
- MAPK9/MAPK10/MAPK8 -| IRS1/IRS2/IRS4 (phosphorylation)
- IKBKB -| IRS1/IRS2/IRS4 (phosphorylation)
- the complex of TSC2 + TSC1 -| RHEB
- RHEB -> the complex of RPTOR + MTOR

## Genes
- MAPK1 (100913231): mitogen-activated protein kinase 1 isoform X1 [K04371; EC 2.7.11.24]
- AKT3 (100913262): RAC-gamma serine/threonine-protein kinase [K04456; EC 2.7.11.1]
- SREBF1 (100913395): sterol regulatory element-binding protein 1 isoform X1 [K07197]
- CBLB (100913401): E3 ubiquitin-protein ligase CBL-B isoform X2 [K22517; EC 2.3.2.27]
- 100913731: cAMP-dependent protein kinase catalytic subunit alpha-like [K04345; EC 2.7.11.11]
- ARAF (100913901): serine/threonine-protein kinase A-Raf [K08845; EC 2.7.11.1]
- RAPGEF1 (100914252): rap guanine nucleotide exchange factor 1 isoform X5 [K06277]
- ELK1 (100914678): ETS domain-containing protein Elk-1 [K04375]
- SHC3 (100914800): SHC-transforming protein 3 isoform X1 [K17448]
- SORBS1 (100914931): sorbin and SH3 domain-containing protein 1 isoform X1 [K06086]
- PPP1CA (100915116): serine/threonine-protein phosphatase PP1-alpha catalytic subunit [K06269; EC 3.1.3.16]
- PPP1R3A (100915175): protein phosphatase 1 regulatory subunit 3A [K07189]
- PRKACA (100915481): cAMP-dependent protein kinase catalytic subunit alpha [K04345; EC 2.7.11.11]
- KRAS (100915526): GTPase KRas isoform X1 [K07827]
- PYGM (100915891): glycogen phosphorylase, muscle form [K00688; EC 2.4.1.1]
- EXOC7 (100916030): exocyst complex component 7 isoform X1 [K07195]
- G6PC1 (100916128): glucose-6-phosphatase [K01084; EC 3.1.3.9]
- PRKAR2B (100916139): cAMP-dependent protein kinase type II-beta regulatory subunit [K04739]
- PRKCZ (100916377): protein kinase C zeta type isoform X1 [K18952; EC 2.7.11.13]
- MAP2K2 (100917396): dual specificity mitogen-activated protein kinase kinase 2 isoform X1 [K04369; EC 2.7.12.2]
- PDPK1 (100917568): 3-phosphoinositide-dependent protein kinase 1 isoform X1 [K06276; EC 2.7.11.1]
- SOCS1 (100917658): suppressor of cytokine signaling 1 [K04694]
- SHC2 (100917745): SHC-transforming protein 2 isoform X1 [K17447]
- MKNK2 (100917828): MAP kinase-interacting serine/threonine-protein kinase 2 isoform X1 [K04372; EC 2.7.11.1]
- FLOT1 (100917958): flotillin-1 isoform X1 [K07192]
- AKT1 (100917987): RAC-alpha serine/threonine-protein kinase [K04456; EC 2.7.11.1]
- PRKAG3 (100918024): 5'-AMP-activated protein kinase subunit gamma-3 [K07200]
- IRS1 (100918116): insulin receptor substrate 1 [K16172]
- TSC1 (100918165): hamartin isoform X1 [K07206]
- GCK (100918168): hexokinase-4 [K12407; EC 2.7.1.2]
- GYS2 (100918400): glycogen [starch] synthase, liver [K00693; EC 2.4.1.11]
- TSC2 (100918445): tuberin isoform X1 [K07207]
- 100918487: LOW QUALITY PROTEIN: eukaryotic translation initiation factor 4E-binding protein 1 [K07205]
- RHEB (100919006): GTP-binding protein Rheb [K07208]
- PRKAB1 (100919221): 5'-AMP-activated protein kinase subunit beta-1 [K07199]
- HK3 (100919294): hexokinase-3 [K00844; EC 2.7.1.1]
- PRKAG2 (100919530): 5'-AMP-activated protein kinase subunit gamma-2 isoform X1 [K07200]
- PRKAR2A (100919924): cAMP-dependent protein kinase type II-alpha regulatory subunit [K04739]
- GSK3B (100920192): glycogen synthase kinase-3 beta isoform X1 [K03083; EC 2.7.11.26]
- PHKG1 (100920220): phosphorylase b kinase gamma catalytic chain, skeletal muscle/heart isoform isoform X1 [K00871; EC 2.7.11.19]
- GYS1 (100920298): glycogen [starch] synthase, muscle [K00693; EC 2.4.1.11]
- CALM2 (100920429): calmodulin-2 [K02183]
- PPP1CC (100920526): serine/threonine-protein phosphatase PP1-gamma catalytic subunit isoform X1 [K06269; EC 3.1.3.16]
- CBL (100920890): E3 ubiquitin-protein ligase CBL [K04707; EC 2.3.2.27]
- SOCS4 (100921040): suppressor of cytokine signaling 4 [K04697]
- EIF4E (100921545): eukaryotic translation initiation factor 4E isoform X4 [K03259]
- MAP2K1 (100921899): dual specificity mitogen-activated protein kinase kinase 1 isoform X1 [K04368; EC 2.7.12.2]
- PHKA2 (100922305): phosphorylase b kinase regulatory subunit alpha, liver isoform isoform X1 [K07190]
- BAD (100923199): bcl2-associated agonist of cell death isoform X1 [K02158]
- CRKL (100923581): crk-like protein [K04438]
- RHOQ (100923739): rho-related GTP-binding protein RhoQ [K07194]
- PHKA1 (100923997): phosphorylase b kinase regulatory subunit alpha, skeletal muscle isoform isoform X1 [K07190]
- MAPK9 (100924267): mitogen-activated protein kinase 9 isoform X1 [K04440; EC 2.7.11.24]
- IRS2 (100924829): insulin receptor substrate 2 [K07187]
- PIK3R1 (100924976): phosphatidylinositol 3-kinase regulatory subunit alpha isoform X2 [K02649]
- CALML4 (100925046): calmodulin-like protein 4 [K02183]
- G6PC2 (100925165): LOW QUALITY PROTEIN: glucose-6-phosphatase 2 [K01084; EC 3.1.3.9]
- PRKAR1B (100925241): cAMP-dependent protein kinase type I-beta regulatory subunit isoform X1 [K04739]
- SOCS2 (100925364): suppressor of cytokine signaling 2 [K04695]
- AKT2 (100925440): RAC-beta serine/threonine-protein kinase [K04456; EC 2.7.11.1]
- PRKCI (100925605): protein kinase C iota type [K06069; EC 2.7.11.13]
- PRKAA2 (100926139): 5'-AMP-activated protein kinase catalytic subunit alpha-2 [K07198; EC 2.7.11.31]
- LIPE (100926393): hormone-sensitive lipase [K07188; EC 3.1.1.79]
- PHKB (100926705): phosphorylase b kinase regulatory subunit beta isoform X1 [K07190]
- HK1 (100926799): hexokinase-1 isoform X4 [K00844; EC 2.7.1.1]
- PIK3R2 (100926892): phosphatidylinositol 3-kinase regulatory subunit beta [K02649]
- SHC1 (100926921): SHC-transforming protein 1 isoform X4 [K06279]
- 100927252: ras-related protein Rab-26-like [K07827]
- PRKAG1 (100927282): 5'-AMP-activated protein kinase subunit gamma-1 isoform X1 [K07200]
- SHC4 (100927458): SHC-transforming protein 4 isoform X1 [K17449]
- RPS6 (100927485): 40S ribosomal protein S6 [K02991]
- PYGL (100927566): glycogen phosphorylase, liver form [K00688; EC 2.4.1.1]
- PHKG2 (100927663): phosphorylase b kinase gamma catalytic chain, liver/testis isoform isoform X1 [K00871; EC 2.7.11.19]
- PCK2 (100927720): phosphoenolpyruvate carboxykinase [GTP], mitochondrial [K01596; EC 4.1.1.32]
- 100927896: protein phosphatase 1 regulatory subunit 3C-like [K07189]
- PPP1R3F (100928332): protein phosphatase 1 regulatory subunit 3F isoform X1 [K17453]
- GRB2 (100928380): growth factor receptor-bound protein 2 [K04364]
- MAPK10 (100928480): mitogen-activated protein kinase 10 isoform X1 [K04440; EC 2.7.11.24]
- PPP1R3D (100928857): protein phosphatase 1 regulatory subunit 3D [K07189]
- FOXO1 (100928882): forkhead box protein O1 [K07201]
- IKBKB (100928932): inhibitor of nuclear factor kappa-B kinase subunit beta isoform X1 [K07209; EC 2.7.11.10]
- PRKAA1 (100928944): 5'-AMP-activated protein kinase catalytic subunit alpha-1 isoform X1 [K07198; EC 2.7.11.31]
- NRAS (100928986): GTPase NRas [K07828]
- EIF4E2 (100928988): eukaryotic translation initiation factor 4E type 2 isoform X1 [K03259]
- CALM1 (100929017): calmodulin-1 isoform X2 [K02183]
- SLC2A4 (100929154): solute carrier family 2, facilitated glucose transporter member 4 [K07191]
- 100929168: ras-like protein [K02833]
- INSR (100929204): insulin receptor isoform X1 [K04527; EC 2.7.10.1]
- 100929360: cAMP-dependent protein kinase catalytic subunit alpha [K04345; EC 2.7.11.11]
- 100929426: ras protein let-60-like [K07827]
- PIK3CB (100929811): phosphatidylinositol 4,5-bisphosphate 3-kinase catalytic subunit beta isoform [K00922; EC 2.7.1.153]
- SH2B2 (100929846): SH2B adapter protein 2 isoform X1 [K07193]
- INPPL1 (100930081): phosphatidylinositol 3,4,5-trisphosphate 5-phosphatase 2 [K15909; EC 3.1.3.86]
- G6PC3 (100930187): glucose-6-phosphatase 3 [K01084; EC 3.1.3.9]
- 100930321: fructose-1,6-bisphosphatase 1-like [K03841; EC 3.1.3.11]
- 100930478: hexokinase-2 isoform X1 [K00844; EC 2.7.1.1]
- PPP1CB (100930570): serine/threonine-protein phosphatase PP1-beta catalytic subunit [K06269; EC 3.1.3.16]
- RPS6KB1 (100930707): ribosomal protein S6 kinase beta-1 isoform X2 [K04688; EC 2.7.11.1]
- PKLR (100930790): pyruvate kinase PKLR isoform X1 [K12406; EC 2.7.1.40]
- MAPK8 (100930815): mitogen-activated protein kinase 8 isoform X1 [K04440; EC 2.7.11.24]
- RPTOR (100930970): regulatory-associated protein of mTOR isoform X1 [K07204]
- SOS1 (100931009): son of sevenless homolog 1 isoform X2 [K03099]
- MKNK1 (100931320): MAP kinase-interacting serine/threonine-protein kinase 1 [K04372; EC 2.7.11.1]
- IRS4 (100931354): insulin receptor substrate 4 [K07187]
- MTOR (100931480): serine/threonine-protein kinase mTOR isoform X1 [K07203; EC 2.7.11.1]
- PRKAR1A (100931671): cAMP-dependent protein kinase type I-alpha regulatory subunit [K04739]
- PPARGC1A (100931691): peroxisome proliferator-activated receptor gamma coactivator 1-alpha isoform X5 [K07202]
- PPP1R3B (100931880): protein phosphatase 1 regulatory subunit 3B [K07189]
- PIK3CA (100932099): phosphatidylinositol 4,5-bisphosphate 3-kinase catalytic subunit alpha isoform [K00922; EC 2.7.1.153]
- ACACB (100932425): acetyl-CoA carboxylase 2 isoform X1 [K01946; EC 6.4.1.2, 6.3.4.14, 2.1.3.15]
- 100932503: fructose-1,6-bisphosphatase isozyme 2 [K03841; EC 3.1.3.11]
- 100932765: fructose-1,6-bisphosphatase 1 [K03841; EC 3.1.3.11]
- SOS2 (100932999): son of sevenless homolog 2 isoform X1 [K03099]
- FLOT2 (100933232): flotillin-2 isoform X1 [K07192]
- PCK1 (100933453): phosphoenolpyruvate carboxykinase, cytosolic [GTP] [K01596; EC 4.1.1.32]
- ACACA (100934099): acetyl-CoA carboxylase 1 isoform X5 [K11262; EC 6.4.1.2, 6.3.4.14, 2.1.3.15]
- PRKACB (100934183): cAMP-dependent protein kinase catalytic subunit beta isoform X2 [K04345; EC 2.7.11.11]
- MAPK3 (100934330): mitogen-activated protein kinase 3 [K04371; EC 2.7.11.24]
- SOCS3 (100934360): suppressor of cytokine signaling 3 [K04696]
- PDE3B (100934547): cGMP-inhibited 3',5'-cyclic phosphodiesterase B isoform X1 [K13296; EC 3.1.4.17]
- EIF4E1B (100934653): eukaryotic translation initiation factor 4E type 1B [K03259]
- BRAF (100934801): serine/threonine-protein kinase B-raf isoform X1 [K04365; EC 2.7.11.1]
- PPP1R3C (100934815): protein phosphatase 1 regulatory subunit 3C [K07189]
- PYGB (100934831): glycogen phosphorylase, brain form [K00688; EC 2.4.1.1]
- RPS6KB2 (100935081): ribosomal protein S6 kinase beta-2 isoform X1 [K04688; EC 2.7.11.1]
- CALM3 (100935134): calmodulin-3 isoform X1 [K02183]
- TRIP10 (100935196): cdc42-interacting protein 4 isoform X1 [K07196]
- RAF1 (100935202): RAF proto-oncogene serine/threonine-protein kinase isoform X2 [K04366; EC 2.7.11.1]
- PIK3R3 (100935230): phosphatidylinositol 3-kinase regulatory subunit gamma isoform X1 [K02649]
- PIK3CD (105749979): phosphatidylinositol 4,5-bisphosphate 3-kinase catalytic subunit delta isoform [K00922; EC 2.7.1.153]
- PRKAB2 (105750525): 5'-AMP-activated protein kinase subunit beta-2 isoform X1 [K07199]
- 105750699: calmodulin-A [K02183]
- 105750824: suppressor of cytokine signaling 1 [K04694]
- EIF4EBP1 (111718631): eukaryotic translation initiation factor 4E-binding protein 1 [K07205]
- 116419081: calmodulin [K02183]
- HRAS (116419913): GTPase HRas [K02833]
- PTPN1 (116421513): tyrosine-protein phosphatase non-receptor type 1 [K05696; EC 3.1.3.48]
- PPP1R3E (116421814): protein phosphatase 1 regulatory subunit 3E [K07189]
- HKDC1 (116421983): hexokinase HKDC1 isoform X1 [K00844; EC 2.7.1.1]
- 116423459: calmodulin-like [K02183]
- 116423460: calmodulin-like [K02183]
- CRK (116423462): adapter molecule crk isoform X1 [K04438]

## Compounds on the reference map, across all species
D-Glucose; Starch; 3',5'-Cyclic AMP; Phosphatidylinositol-3,4,5-trisphosphate

## Related pathways
- Glycolysis / Gluconeogenesis; Fatty acid biosynthesis; Starch and sucrose metabolism; MAPK signaling pathway; Phosphatidylinositol signaling system; Apoptosis
